Cytosolic DNA-sensing pathway - Aphelocoma coerulescens (scrub jay)
KEGG pathway acoe04623
Organism: Aphelocoma coerulescens (scrub jay) (Eukaryotes > Animals > Birds > Passeriformes)
Genes are placed on KEGG's reference pathway by orthology. The organism may not use every step.
Only part of this genome's gene assignments is listed here.
Class: Organismal Systems > Immune system

Specific families of pattern recognition receptors are responsible for detecting foreign DNA from invading microbes or host cells and generating innate immune responses. DAI is the first identified sensor of cytosolic DNA which activates the IRF and NF-{kappa}B transcription factors, leading to production of type I interferon and other cytokines. The second type of cytoplasmic DNA sensor is AIM2. Upon sensing DNA, AIM2 triggers the assembly of the inflammasome, culminating in interleukin maturation. In addition to these receptors, there is a mechanism to sense foreign DNA, with the host RNA polymerase III converting the DNA into RNA for recognition by the RNA sensor RIG-I. These pathways provide various means to alert the cell.

## Interactions and regulation (reference wiring, genes placed by orthology)
* 138114000 [DNASE2] indirectly inhibits DNA.
* DNA activates CGAS.
* DNA indirectly activates RIGI.
* CGAS induces expression of Cyclic GMP-AMP.
* RIGI activates MAVS.
* MAVS indirectly activates NFKB1/RELA.
* NFKB1/RELA induces expression of IL6.
* SAMHD1 indirectly inhibits DNA.
* ADAR indirectly inhibits DNA.
* ZDHHC1 activates TBK1 and IKBKE.
* IKBKE binds IRF7.
* IRF7 induces expression of 138103907 [IFNA] and 138102136 [IFNB] group (138102136 [IFNB], 138102138 [IFNB], 138102142 [IFNB], 138103255 [IFNB], 138103456 [IFNB], 138103459 [IFNB], 138103483 [IFNB], 138103535 [IFNB], 138103906 [IFNB]).
* TBK1 binds IRF7.
* RIPK1 activates IKBKG/CHUK/IKBKB by phosphorylation.
* IKBKG/CHUK/IKBKB phosphorylates NFKBIB/NFKBIA.
* NFKBIB/NFKBIA dissociates from NFKB1/RELA.
* NFKB1/RELA induces expression of 138120596 [CCL4] and 138109156 [CCL5].
* CASP3/CASP7 activates GSDME.

## Genes
* 138114000: deoxyribonuclease II [K01158; EC 3.1.22.1]
* CASP3 (138109783): caspase 3 [K02187; EC 3.4.22.56]
* FADD (138111149): FAS-associated death domain protein [K02373]
* NFKB1 (138109588): nuclear factor NF-kappa-B p105 subunit [K02580]
* NFKBIB (138100514): NF-kappa-B inhibitor beta [K02581]
* RIPK1 (138106879): receptor-interacting serine/threonine-protein kinase 1 [K02861; EC 2.7.11.1]
* POLR2L (138111377): DNA-directed RNA polymerases I, II, and III subunit RPABC5 [K03007]
* POLR2K (138105366): DNA-directed RNA polymerases I, II, and III subunit RPABC4 [K03009]
* POLR2E (138099800): DNA-directed RNA polymerases I, II, and III subunit RPABC1 [K03013]
* POLR2F (138104064): DNA-directed RNA polymerases I, II, and III subunit RPABC2 [K03014]
* POLR2H (138114548): DNA-directed RNA polymerases I, II, and III subunit RPABC3 [K03016]
* POLR3A (138112360): DNA-directed RNA polymerase III subunit RPC1 [K03018; EC 2.7.7.6]
* POLR3K (138118570): DNA-directed RNA polymerase III subunit RPC11 [K03019]
* 138110621: DNA-directed RNA polymerases I and III subunit RPAC2 [K03020]
* POLR3B (138104129): DNA-directed RNA polymerase III subunit RPC2 [K03021; EC 2.7.7.6]
* POLR3H (138104003): DNA-directed RNA polymerase III subunit RPC8 [K03022]
* POLR3C (138098555): DNA-directed RNA polymerase III subunit RPC3 [K03023]
* POLR3GL (138098714): DNA-directed RNA polymerase III subunit RPC7 [K03024]
* POLR3G (138103411): DNA-directed RNA polymerase III subunit RPC7 [K03024]
* POLR3F (138107171): DNA-directed RNA polymerase III subunit RPC6 [K03025]
* POLR3D (138121753): DNA-directed RNA polymerase III subunit RPC4 [K03026]
* POLR1C (138108026): DNA-directed RNA polymerases I and III subunit RPAC1 [K03027]
* CASP7 (138112641): caspase 7 [K04397; EC 3.4.22.60]
* CHUK (138112182): inhibitor of nuclear factor kappa-B kinase subunit alpha [K04467; EC 2.7.11.10]
* IL1B (138121709): interleukin 1 beta [K04519]
* NFKBIA (138111657): NF-kappa-B inhibitor alpha [K04734]
* RELA (138100412): transcription factor p65 [K04735]
* IL6 (138105695): interleukin 6 [K05405]
* TBK1 (138100628): TANK-binding kinase 1 [K05410; EC 2.7.11.10]
* 138103907: interferon alpha [K05414]
* 138102136: interferon-like [K05415]
* 138102138: interferon-like [K05415]
* 138102142: interferon-like [K05415]
* 138103255: interferon-like [K05415]
* 138103456: interferon-like [K05415]
* 138103459: interferon-like [K05415]
* 138103483: interferon-like [K05415]
* 138103535: interferon-like [K05415]
* 138103906: interferon-like [K05415]
* IL18 (138098225): interleukin 18 [K05482]
* IKBKB (138121745): inhibitor of nuclear factor kappa-B kinase subunit beta [K07209; EC 2.7.11.10]
* IKBKG (138100349): inhibitor of nuclear factor kappa-B kinase subunit gamma [K07210]
* IKBKE (138098953): inhibitor of nuclear factor kappa-B kinase subunit epsilon [K07211; EC 2.7.11.10]
* MLKL (138116977): mixed lineage kinase domain-like [K08849; EC 2.7.11.1]
* IRF7 (138111386): interferon regulatory factor 7 [K09447]
* 138109156: C-C motif chemokine 5-like [K12499]
* RIGI (138103574): ATP-dependent RNA helicase DDX58 [K12646; EC 5.6.2.6]
* MAVS (138110082): mitochondrial antiviral-signaling protein [K12648]
* 138120596: C-C motif chemokine 4 homolog [K12964]
* ADAR (138098734): double-stranded RNA-specific adenosine deaminase [K12968; EC 3.5.4.37]
* POLR3E (138118470): DNA-directed RNA polymerase III subunit RPC5 [K14721]
* G3BP1 (138118062): Ras GTPase-activating protein-binding protein 1 [K17265; EC 5.6.2.5, 5.6.2.3]
* CGAS (138108528): cyclic GMP-AMP synthase [K17834; EC 2.7.7.86]
* ZDHHC1 (138117100): palmitoyltransferase ZDHHC1/11 [K20027; EC 2.3.1.225]
* GSDME (138106482): gasdermin-E [K22146]
* SAMHD1 (138120953): deoxynucleoside triphosphate triphosphohydrolase SAMHD1 [K22544; EC 3.1.5.-]
